GSTO2: predicted functional interactions
Reactome functional interaction network. Organism: Homo sapiens.

- GSTO2 has a predicted functional interaction (classifier score) with GSTO1 (0.95).